# Tmem143
Organism: Mus musculus (translated from human by orthology)
Evidence: text mining, prediction, high-throughput screens or automatic expansion of pathway diagrams; not curated as such by hand
Identifier: G3X9F4

Text-mined or predicted regulation:
1. Transcription factors without a cited paper, each regulates transcription of Tmem143: Cebpa, Ctcf, Egr1, Ets1, Fos, Foxa1, Hnf4a, Mitf, Tfap2c [PAZAR, DoRothEA confidence D]; Creb3l1, E2f4, Nfya, Six5, Tead2, Thap11, Zfp273, Zfp457, Zfp58, Zfp595, Zfp708, Zfp738, Zfp85, Znf728 [ReMap, DoRothEA confidence D]; Myc, Nrf1, Tcf4 [ENCODE-proximal]